Organism: Lotus japonicus
Source: MapMan bin assignment (PLAZA 5.0)

Genes assigned to this bin (1):
- Lj1g0015247

MapMan bin: Photosynthesis > calvin cycle > fructose-1,6-bisphosphatase
Identifier: 1.2.6
Parent bin: Photosynthesis > calvin cycle
